MapMan bin: Lipid metabolism > glycerolipid biosynthesis > phosphatidylcholine
Species: Brachypodium distachyon
Database: MapMan bin assignment (PLAZA 5.0)
Identifier: 5.2.5
Parent bin: Lipid metabolism > glycerolipid biosynthesis
Child terms with annotated genes: Lipid metabolism > glycerolipid biosynthesis > phosphatidylcholine > phospho-base N-methyltransferase (2); Lipid metabolism > glycerolipid biosynthesis > phosphatidylcholine > phosphotidyl-base N-methyltransferase (1); Lipid metabolism > glycerolipid biosynthesis > phosphatidylcholine > CTP:phosphorylcholine cytidylyltransferase (3); Lipid metabolism > glycerolipid biosynthesis > phosphatidylcholine > aminoalcohol phosphotransferase (2); Lipid metabolism > glycerolipid biosynthesis > phosphatidylcholine > choline homeostasis (6); Lipid metabolism > glycerolipid biosynthesis > phosphatidylcholine > acyl-CoA:lysophosphatidylcholine acyltransferase (1); Lipid metabolism > glycerolipid biosynthesis > phosphatidylcholine > phosphatidylcholine:diacylglycerol cholinephosphotransferase (PDCT) (1)

Lipid metabolism > glycerolipid biosynthesis > phosphatidylcholine > phospho-base N-methyltransferase (2):
LOC100828194, LOC100841832

Lipid metabolism > glycerolipid biosynthesis > phosphatidylcholine > phosphotidyl-base N-methyltransferase (1):
- LOC100822772 (phosphatidyl-N-methylethanolamine N-methyltransferase)

Lipid metabolism > glycerolipid biosynthesis > phosphatidylcholine > CTP:phosphorylcholine cytidylyltransferase (3):
LOC100825926, LOC100846311, LOC100842053

Lipid metabolism > glycerolipid biosynthesis > phosphatidylcholine > aminoalcohol phosphotransferase (2):
- LOC100833363 (choline/ethanolaminephosphotransferase 1)
- LOC100836263 (choline/ethanolaminephosphotransferase 1)

Lipid metabolism > glycerolipid biosynthesis > phosphatidylcholine > choline homeostasis (6):
- LOC100821817 (inorganic pyrophosphatase 2)
- LOC100824694 (probable choline kinase 2)
- LOC100828291 (inorganic pyrophosphatase 1)
- LOC100834192 (probable choline kinase 2)
- LOC100834585 (probable choline kinase 2)
- LOC100838589 (thiamine phosphate phosphatase-like protein)

Lipid metabolism > glycerolipid biosynthesis > phosphatidylcholine > acyl-CoA:lysophosphatidylcholine acyltransferase (1):
LOC100844469

Lipid metabolism > glycerolipid biosynthesis > phosphatidylcholine > phosphatidylcholine:diacylglycerol cholinephosphotransferase (PDCT) (1):
- LOC100836622 (phosphatidylcholine:diacylglycerol cholinephosphotransferase 1)
